One subsystem of 2518162.3 (emmamglass/ProbioticsAndWomensHealth), a genome-scale metabolic model of Peptacetobacter hominis: 24 reactions and 32 genes.
The model file names no subsystems; reactions are grouped by the subsystem or pathway that their identifiers have in BiGG, VMH, KEGG or MetaCyc, so a group may be only a fragment of its pathway.
Gene identifiers with a prefix, such as bsym:CIT39_05030, appear to be sequence matches in KEGG and can belong to other species.

reaction | equation | compartment | EC | gene rule | PMID
Serine Acetyltransferase | Acetyl-CoA + L-Serine <=> O-Acetyl-L-serine + CoA | cytosol | 2.3.1.30 | bsym:CIT39_05030 or cst:CLOST_2242 or meku:HUW50_07380 | -
Cysteine Synthase | H2S + O-Acetyl-L-serine => Acetate + L-Cysteine | cytosol | 2.5.1.47, 2.5.1.65 | phx:KGNDJEFE_02179 or pfla:Pflav_073950 | -
L-Cysteine Hydrogen-Sulfide-Lyase (Deaminating; Pyruvate-Forming) | H2O + L-Cysteine => H2S + NH3 + Pyruvate + H+ | cytosol | 4.1.99.1, 4.4.1.1, 4.4.1.28 | phx:KGNDJEFE_01360 or aarg:Aargi30884_25720 or mfs:MFS40622_1642 or bpn:BPEN_069 or tta:Theth_1508 | -
L-Cystine L-Cysteine-Lyase (Deaminating) | L-Cystine + H2O <=> Thiocysteine + NH3 + Pyruvate | cytosol | 4.4.1.1, 4.4.1.8 | phx:KGNDJEFE_01360 or aarg:Aargi30884_25720 or bpn:BPEN_069 or tta:Theth_1508 | -
3-Mercaptopyruvate:cyanide sulfurtransferase | Mercaptopyruvate + Sulfite <=> Pyruvate + H2S2O3 | cytosol | 2.8.1.2 | ipo:Ilyop_2771 or cad:Curi_c26410 or cck:Ccar_24665 or phx:KGNDJEFE_01418 or eac:EAL2_c16770 | -
O-Acetyl-L-Homoserine:Hydrogen Sulfide S-(3-Amino-3-Carboxypropyl)Transferase | O-Acetyl-L-homoserine + H2S => Acetate + Homocysteine | cytosol | 2.5.1.49, 4.2.99.10 | phx:KGNDJEFE_00192 | -
5-Methyltetrahydrofolate:L-homocysteine S-methyltransferase | 5-Methyltetrahydrofolate + Homocysteine <=> Tetrahydrofolate + L-Methionine | cytosol | 2.1.1.13 | phx:KGNDJEFE_00287 or eel:EUBELI_01383 | -
2-keto-4-methylthiobutyrate transamination | 4-methylthio 2-oxobutyrate + L-Glutamate <=> L-Methionine + 2-Oxoglutarate | cytosol | 2.6.1.5, 2.6.1.57 | mdv:C5Q96_00430 | -
L-Cysteate:2-oxoglutarate aminotransferase | L-Cysteate + 2-Oxoglutarate <=> 3-Sulfopyruvate + L-Glutamate | cytosol | 2.6.1.1 | phx:KGNDJEFE_01469 or phx:KGNDJEFE_02351 | -
3-Sulfino-L-Alanine:2-Oxoglutarate Aminotransferase | 3-Sulfinoalanine + 2-Oxoglutarate <=> 3-Sulfinopyruvate + L-Glutamate | cytosol | 2.6.1.1 | phx:KGNDJEFE_01469 or phx:KGNDJEFE_02351 | -
CGT | L-Glutamate + Mercaptopyruvate <=> 2-Oxoglutarate + L-Cysteine | cytosol | 2.6.1.1, 2.6.1.3 | phx:KGNDJEFE_01469 or phx:KGNDJEFE_02351 | -
L-Methionine methanethiol-lyase (deaminating) | H2O + L-Methionine => MTTL + NH3 + 2-Oxobutyrate | cytosol | 4.4.1.11 | cbi:CLJ_B0032 | -
Methionine Adenosyltransferase | H2O + ATP + L-Methionine => Phosphate + PPi + S-Adenosyl-L-methionine + H+ | cytosol | 2.5.1.6 | phx:KGNDJEFE_00349 | -
DNA (cytosine-5-)-methyltransferase | DNA cytosine + S-Adenosyl-L-methionine <=> DNA 5-methylcytosine + S-Adenosyl-homocysteine + H+ | cytosol | 2.1.1.37 | kan:IMCC3317_00230 or ank:AnaeK_3948 | -
S-Adenosyl-L-homocysteine homocysteinylribohydrolase | H2O + S-Adenosyl-homocysteine <=> S-Ribosylhomocysteine + Adenine | cytosol | 3.2.2.9 | phx:KGNDJEFE_00894 | -
5'-methylthioadenosine nucleosidase | 5-Methylthioadenosine + H2O <=> 5-Methylthio-D-ribose + Adenine | cytosol | 3.2.2.16, 3.2.2.9 | phx:KGNDJEFE_00894 | -
S-(5-deoxy-D-ribos-5-yl)-L-homocysteine homocysteine-lyase[(4S)-4,5-dihydroxypentan-2,3-dione-forming] | S-Ribosylhomocysteine => N-(3-Oxododecanoyl)homoserine lactone + Homocysteine | cytosol | 4.4.1.21 | phx:KGNDJEFE_00285 | -
Beta-cystathionase | (2R)-2-azaniumyl-4-{[(2R)-2-azaniumyl-2-carboxylatoethyl]sulfanyl}butanoate + H2O => Homocysteine + NH3 + Pyruvate | cytosol | 4.4.1.8 | phx:KGNDJEFE_01360 or aarg:Aargi30884_25720 or bpn:BPEN_069 or tta:Theth_1508 | -
3-Sulfino-L-alanine 4-carboxy-lyase | 3-Sulfinoalanine + H+ <=> Sulfur dioxide + L-Alanine | cytosol | 4.1.1.12 | phx:KGNDJEFE_01911 | -
D-Cysteine Desulfhydrase | D-Cysteine + H2O => NH3 + Pyruvate + H+ + H2S | cytosol | 4.4.1.15 | rto:RTO_27220 | -
Homoserine O-Succinyltransferase | Succinyl-CoA + L-Homoserine => O-Succinyl-L-homoserine + CoA | cytosol | 2.3.1.46 | phx:KGNDJEFE_00193 | -
Acetyl-CoA:L-homoserine O-acetyltransferase | Acetyl-CoA + L-Homoserine => CoA + O-Acetyl-L-homoserine | cytosol | 2.3.1.31 | phx:KGNDJEFE_00193 | -
L-Serine hydro-lyase (deaminating) | L-Serine <=> Dehydroalanine + H2O | cytosol | 4.3.1.17 | phx:KGNDJEFE_00601 | -
5-Methylthio-5-deoxy-D-ribose-1-phosphate ketol-isomerase | methylthioribose-1-phosphate <=> methylthioribulose-1-phosphate | cytosol | 5.3.1.23 | aae:aq_2114 | -

Subsystem: Cysteine and methionine metabolism